One subsystem of EMBL GEMs Planobispora rosea ATCC 53733, a genome-scale metabolic model of Planobispora rosea ATCC 53733: 4 reactions and 5 genes.
The model file names no subsystems; reactions are grouped by the subsystem or pathway that their identifiers have in BiGG, VMH, KEGG or MetaCyc, so a group may be only a fragment of its pathway.

- L-2-Amino-3-oxobutanoate + Coenzyme A -> Acetyl-CoA + Glycine in the cytosol. Glycine C acetyltransferase  irreversible (EC 2.3.1.37), encoded by WP_068927647.1.
- L-Homoserine + Nicotinamide adenine dinucleotide <-> L-Aspartate 4-semialdehyde + H+ + Nicotinamide adenine dinucleotide - reduced in the cytosol. HSDx (EC 1.1.1.3), encoded by WP_068921622.1.
- L-Allo-threonine -> Acetaldehyde + Glycine in the cytosol. L-allo-Threonine Aldolase (EC 4.1.2.5), encoded by WP_068922473.1 or WP_068925733.1.
- L-Threonine -> Acetaldehyde + Glycine in the cytosol. Threonine aldolase (EC 4.1.2.5), encoded by WP_068921640.1 or WP_068922473.1 or WP_068925733.1.

Genes: WP_068927647.1, WP_068921622.1, WP_068922473.1, WP_068925733.1, WP_068921640.1

Subsystem: Glycine, serine, alanine, and threonine metabolism